One subsystem of EMBL GEMs Mariniradius saccharolyticus AK6, a genome-scale metabolic model of Mariniradius saccharolyticus AK6: 3 reactions and 2 genes.
The model file names no subsystems; reactions are grouped by the subsystem or pathway that their identifiers have in BiGG, VMH, KEGG or MetaCyc, so a group may be only a fragment of its pathway.

reaction | equation | compartment | EC | gene rule | PMID
Benzyl alcohol dehydrogenase | Nicotinamide adenine dinucleotide + Benzyl alcohol <-> H+ + Nicotinamide adenine dinucleotide - reduced + Benzaldehyde | cytosol | 1.1.1.90 | WP_008624444.1 | -
Benzaldehyde dehydrogenase | H2O + Nicotinamide adenine dinucleotide + Benzaldehyde -> 2 H+ + Nicotinamide adenine dinucleotide - reduced + Benzoate | cytosol | 1.2.1.29 | WP_008630386.1 | -
VNDH 2 | H2O + Nicotinamide adenine dinucleotide + 4-Hydroxybenzaldehyde -> 4-Hydroxybenzoate + 2 H+ + Nicotinamide adenine dinucleotide - reduced | cytosol | 1.2.1.64 | WP_008630386.1 | -

Genes: WP_008624444.1, WP_008630386.1

Subsystem: Aromatic Compound degradation